L-tyrosine biosynthesis in Streptomyces natalensis ATCC 27448

Class: Amino-acid biosynthesis. Proteins placed by automatic annotation (unreviewed entries).

Sub-pathway: (4-hydroxyphenyl)pyruvate from prephenate (NAD(+) route)
Step 1 of 1: prephenate dehydrogenase (EC 1.3.1.12). Genes: SNA_12520 (A0A0D7CP43)
  prephenate + NAD(+) = 3-(4-hydroxyphenyl)pyruvate + CO2 + NADH [RHEA:13869]
